Pentose phosphate pathway in Alicyclobacillus ferrooxydans TC 34
Subsystem of EMBL GEMs Alicyclobacillus ferrooxydans TC 34, a genome-scale metabolic model of Alicyclobacillus ferrooxydans TC 34. It holds 10 reactions and 10 genes.
The model file names no subsystems; reactions are grouped by the subsystem or pathway that their identifiers have in BiGG, VMH, KEGG or MetaCyc, so a group may be only a fragment of its pathway.

- D-Glucose 6-phosphate + NADP+ <=> 6-phospho-D-glucono-1,5-lactone + H+ + NADPH in the cytosol. Glucose 6-phosphate dehydrogenase (EC 1.1.1.49), encoded by WP_054969615.1.
- D-Glucose 6-phosphate <=> Beta D glucose 6 phosphate in the cytosol. Glucose 6 phosphate isomerase (EC 5.3.1.9), encoded by WP_054970283.1.
- 6-Phospho-D-gluconate + NADP+ => CO2 + NADPH + D-Ribulose 5-phosphate in the cytosol. Phosphogluconate dehydrogenase (EC 1.1.1.44), encoded by WP_054969596.1.
- D-Ribulose 5-phosphate <=> D-Xylulose 5-phosphate in the cytosol. Ribulose 5-phosphate 3-epimerase (EC 5.1.3.1), encoded by WP_054967751.1.
- Alpha-D-Ribose 5-phosphate + D-Xylulose 5-phosphate <=> Glyceraldehyde 3-phosphate + Sedoheptulose 7-phosphate in the cytosol. Transketolase (EC 2.2.1.1), encoded by WP_054969605.1.
- Glyceraldehyde 3-phosphate + Sedoheptulose 7-phosphate <=> D-Erythrose 4-phosphate + D-Fructose 6-phosphate in the cytosol. Transaldolase (EC 2.2.1.2), encoded by WP_054970118.1.
- Sedoheptulose 1,7-bisphosphate <=> Dihydroxyacetone phosphate + D-Erythrose 4-phosphate in the cytosol. Sedoheptulose 1,7-bisphosphate D-glyceraldehyde-3-phosphate-lyase (EC 4.1.2.13), encoded by WP_054971168.1.
- D-Erythrose 4-phosphate + D-Xylulose 5-phosphate <=> D-Fructose 6-phosphate + Glyceraldehyde 3-phosphate in the cytosol. Transketolase (EC 2.2.1.1), encoded by WP_054969605.1.
- ATP + Sedoheptulose 7-phosphate => ADP + H+ + Sedoheptulose 1,7-bisphosphate in the cytosol. Phosphofructokinase (s7p) (EC 2.7.1.11), encoded by WP_054971363.1.
- Alpha-D-Ribose 5-phosphate <=> D-Ribulose 5-phosphate in the cytosol. Ribose-5-phosphate isomerase (EC 5.3.1.6), encoded by WP_054969855.1 or WP_054970135.1.

Genes: WP_054971168.1, WP_054969615.1, WP_054970283.1, WP_054969596.1, WP_054971363.1, WP_054967751.1, WP_054969855.1, WP_054970135.1, WP_054970118.1, WP_054969605.1